Gluconeogenesis in Gottschalkia acidurici 9a

Genome GCF_000299355.1 (Tissierellia); 2 of 6 orthologous groups present.

- PpsA, Phosphoenolpyruvate synthase/pyruvate phosphate dikinase (COG0574; EC 2.7.9.1;EC 2.7.9.2): CURI_RS03510 (WP_095532019.1, 786 aa)
- FbpC, Fructose-1,6-bisphosphatase (COG3855; EC 3.1.3.11): CURI_RS13945 (WP_014968917.1, 665 aa)
Not found in this genome: PckA (COG1866), PckG (COG1274), Fbp (COG0158), SuhB (COG0483)
